Citrate cycle (TCA cycle) - Ilyobacter polytropus
KEGG pathway ipo00020
Organism: Ilyobacter polytropus (Prokaryotes > Bacteria > Fusobacteriota > Ilyobacter)
Projected from a reference pathway through KEGG orthologs, so not all of it need apply to this organism.
Class: Metabolism > Carbohydrate metabolism

## Pyruvate oxidation, pyruvate => acetyl-CoA (module M00307, complete in this genome)
1. Pyruvate + Thiamin diphosphate => 2-(alpha-Hydroxyethyl)thiamine diphosphate. Pyruvate + Thiamin diphosphate <=> 2-(alpha-Hydroxyethyl)thiamine diphosphate + CO2 (R00014, EC 1.2.4.1). Catalysed by pyruvate dehydrogenase E1 component subunit alpha: Ilyop_1887; pyruvate dehydrogenase E1 component subunit beta: Ilyop_1888.
2. 2-(alpha-Hydroxyethyl)thiamine diphosphate + Enzyme N6-(lipoyl)lysine <=> [Dihydrolipoyllysine-residue acetyltransferase] S-acetyldihydrolipoyllysine + Thiamin diphosphate (R03270, EC 1.2.4.1). Catalysed by pyruvate dehydrogenase E1 component subunit alpha: Ilyop_1887; pyruvate dehydrogenase E1 component subunit beta: Ilyop_1888.
3. [Dihydrolipoyllysine-residue acetyltransferase] S-acetyldihydrolipoyllysine <=> Acetyl-CoA + Enzyme N6-(dihydrolipoyl)lysine. Acetyl-CoA + Enzyme N6-(dihydrolipoyl)lysine <=> CoA + [Dihydrolipoyllysine-residue acetyltransferase] S-acetyldihydrolipoyllysine (R02569, EC 2.3.1.12). Catalysed by pyruvate dehydrogenase E2 component (dihydrolipoyllysine-residue acetyltransferase): Ilyop_1889.
- Alternative to steps 1-3: Pyruvate => Acetyl-CoA. Pyruvate + CoA + NAD+ <=> Acetyl-CoA + CO2 + NADH + H+ (R00209, EC 1.2.1.104). Catalysed by pyruvate dehydrogenase E1 component subunit alpha: Ilyop_1887; pyruvate dehydrogenase E1 component subunit beta: Ilyop_1888; dihydrolipoyl dehydrogenase: Ilyop_1890; pyruvate dehydrogenase E2 component (dihydrolipoyllysine-residue acetyltransferase): Ilyop_1889. Alternatively: 2 Reduced ferredoxin + Acetyl-CoA + CO2 + 2 H+ <=> 2 Oxidized ferredoxin + Pyruvate + CoA (R01196, EC 1.2.7.1, 1.2.7.11). Catalysed by pyruvate ferredoxin oxidoreductase alpha subunit: Ilyop_0106; pyruvate ferredoxin oxidoreductase beta subunit: Ilyop_0107; pyruvate ferredoxin oxidoreductase delta subunit: Ilyop_0105; pyruvate ferredoxin oxidoreductase gamma subunit: Ilyop_0104; 2-oxoglutarate/2-oxoacid ferredoxin oxidoreductase subunit alpha: Ilyop_0026, Ilyop_0086, Ilyop_1098, Ilyop_2717; 2-oxoglutarate/2-oxoacid ferredoxin oxidoreductase subunit beta: Ilyop_0025, Ilyop_0087, Ilyop_1099, Ilyop_2718; pyruvate-ferredoxin/flavodoxin oxidoreductase: Ilyop_0543. Alternatively: Pyruvate + CoA + Oxidized flavodoxin <=> Acetyl-CoA + CO2 + Reduced flavodoxin (R10866, EC 1.2.8.1). Catalysed by pyruvate-ferredoxin/flavodoxin oxidoreductase: Ilyop_0543.
4. Enzyme N6-(dihydrolipoyl)lysine <=> Enzyme N6-(lipoyl)lysine. Enzyme N6-(dihydrolipoyl)lysine + NAD+ <=> Enzyme N6-(lipoyl)lysine + NADH + H+ (R07618, EC 1.8.1.4). Catalysed by dihydrolipoyl dehydrogenase: Ilyop_1890.

## Citrate cycle, first carbon oxidation, oxaloacetate => 2-oxoglutarate (module M00010, complete in this genome)
1. Oxaloacetate + Acetyl-CoA <=> Citrate. Citrate + CoA <=> Acetyl-CoA + H2O + Oxaloacetate (R00351, EC 2.3.3.5). Catalysed by 2-methylcitrate synthase: Ilyop_2803.
2. Citrate <=> Isocitrate. Citrate <=> cis-Aconitate + H2O (R01325, EC 4.2.1.3). Catalysed by aconitate hydratase A / 2-methylisocitrate dehydratase: Ilyop_2099. Then: Isocitrate <=> cis-Aconitate + H2O (R01900, EC 4.2.1.3). Catalysed by aconitate hydratase A / 2-methylisocitrate dehydratase: Ilyop_2099. Alternatively: Citrate <=> Isocitrate (R01324, EC 4.2.1.3). Catalysed by aconitate hydratase A / 2-methylisocitrate dehydratase: Ilyop_2099.
3. Isocitrate <=> 2-Oxoglutarate. Isocitrate + NAD+ <=> 2-Oxoglutarate + CO2 + NADH + H+ (R00709, EC 1.1.1.41). Catalysed by isocitrate dehydrogenase (NAD+): Ilyop_0225, Ilyop_2086, Ilyop_2096.

## Citrate cycle (TCA cycle, Krebs cycle) (module M00009, partly present)
1. Acetyl-CoA + Oxaloacetate <=> Citrate. Reaction R00351 (Ilyop_2803), as in step 1 of module M00010.
2. Citrate <=> Isocitrate. Reaction R01325 (Ilyop_2099), as in step 2 of module M00010. Then: Reaction R01900 (Ilyop_2099), as in step 2 of module M00010. Alternatively: Reaction R01324 (Ilyop_2099), as in step 2 of module M00010.
3. Isocitrate <=> 2-Oxoglutarate. Reaction R00709 (Ilyop_0225, Ilyop_2086, Ilyop_2096), as in step 3 of module M00010.
4. 2-Oxoglutarate + Enzyme N6-(lipoyl)lysine => [Dihydrolipoyllysine-residue succinyltransferase] S-succinyldihydrolipoyllysine. Reaction R00621 then R03316 or R01700. No gene is listed for this step.
5. [Dihydrolipoyllysine-residue succinyltransferase] S-succinyldihydrolipoyllysine <=> Succinyl-CoA + Enzyme N6-(dihydrolipoyl)lysine. Reaction R02570. No gene is listed for this step.
6. Enzyme N6-(dihydrolipoyl)lysine <=> Enzyme N6-(lipoyl)lysine. Reaction R07618 (Ilyop_1890), as in step 4 of module M00307.
- Alternative to steps 4-5: 2-Oxoglutarate <=> Succinyl-CoA. 2 Reduced ferredoxin + Succinyl-CoA + CO2 + 2 H+ <=> 2 Oxidized ferredoxin + 2-Oxoglutarate + CoA (R01197, EC 1.2.7.11, 1.2.7.3). Catalysed by 2-oxoglutarate/2-oxoacid ferredoxin oxidoreductase subunit alpha: Ilyop_0026, Ilyop_0086, Ilyop_1098, Ilyop_2717; 2-oxoglutarate/2-oxoacid ferredoxin oxidoreductase subunit beta: Ilyop_0025, Ilyop_0087, Ilyop_1099, Ilyop_2718; 2-oxoglutarate ferredoxin oxidoreductase subunit delta: Ilyop_0027, Ilyop_0085, Ilyop_1097, Ilyop_2716; 2-oxoglutarate ferredoxin oxidoreductase subunit gamma: Ilyop_0024, Ilyop_0088, Ilyop_1100, Ilyop_2719.
7. Succinyl-CoA <=> Succinate. Succinyl-CoA + Acetate <=> Acetyl-CoA + Succinate (R10343, EC 2.8.3.18). Catalysed by succinyl-CoA:acetate CoA-transferase: Ilyop_2731.
8. Succinate <=> Fumarate. Reaction R02164. No gene is listed for this step.
9. Fumarate <=> (S)-Malate. (S)-Malate <=> Fumarate + H2O (R01082, EC 4.2.1.2). Catalysed by fumarate hydratase subunit alpha: Ilyop_2025; fumarate hydratase subunit beta: Ilyop_2026.
10. (S)-Malate => Oxaloacetate. Reaction R00342 or R00361. No gene is listed for this step.

## Further reactions
- Oxaloacetate => Phosphoenolpyruvate. ATP + Oxaloacetate <=> ADP + Phosphoenolpyruvate + CO2 (R00341, EC 4.1.1.49). Catalysed by phosphoenolpyruvate carboxykinase (ATP): Ilyop_1571.
- Pyruvate => Oxaloacetate. ATP + Pyruvate + HCO3- <=> ADP + Orthophosphate + Oxaloacetate (R00344, EC 6.4.1.1). Catalysed by pyruvate carboxylase: Ilyop_2503.

## Modules complete in this genome
- Citrate cycle, first carbon oxidation, oxaloacetate => 2-oxoglutarate (M00010)
- Gluconeogenesis, oxaloacetate => fructose-6P (M00003)
- Pyruvate oxidation, pyruvate => acetyl-CoA (M00307)
